Pathway: Fructose and mannose metabolism - Serratia ficaria
KEGG pathway sfj00051
Organism: Serratia ficaria (Prokaryotes > Bacteria > Enterobacteria > Serratia)
Genes are placed on KEGG's reference pathway by orthology. The organism may not use every step.
Class: Metabolism > Carbohydrate metabolism

## GDP-Man biosynthesis, Fru-6P => GDP-Man (module M01000, complete in this genome)
(1) D-Fructose 6-phosphate <=> D-Mannose 6-phosphate. D-Mannose 6-phosphate <=> D-Fructose 6-phosphate (R00772, EC 5.3.1.8). Catalysed by mannose-6-phosphate isomerase: manA (SAMEA4384070_2339).
(2) D-Mannose 6-phosphate <=> D-Mannose 1-phosphate (R01818, EC 5.4.2.8). Catalysed by phosphomannomutase: algC (SAMEA4384070_1643).
(3) D-Mannose 1-phosphate => GDP-mannose. GTP + D-Mannose 1-phosphate <=> Diphosphate + GDP-mannose (R00885, EC 2.7.7.13). Catalysed by mannose-1-phosphate guanylyltransferase: manC1 (SAMEA4384070_1642).

## Further reactions
- D-Fructose => D-Fructose 6-phosphate. ATP + D-Fructose <=> ADP + D-Fructose 6-phosphate (R00760, EC 2.7.1.4). Catalysed by fructokinase: mak (SAMEA4384070_1069), iolC_1 (SAMEA4384070_4202).
- D-Fructose 6-phosphate => D-Fructose 1,6-bisphosphate. ATP + D-Fructose 6-phosphate <=> ADP + D-Fructose 1,6-bisphosphate (R00756, EC 2.7.1.11). Catalysed by 6-phosphofructokinase 1: pfkA_2 (SAMEA4384070_4741), pfkA_1 (SAMEA4384070_2327).
- D-Fructose 1,6-bisphosphate => D-Fructose 6-phosphate. D-Fructose 1,6-bisphosphate + H2O <=> D-Fructose 6-phosphate + Orthophosphate (R00762, EC 3.1.3.11). Catalysed by fructose-1,6-bisphosphatase II: glpX (SAMEA4384070_4733); fructose-1,6-bisphosphatase I: fbp (SAMEA4384070_0483).
- D-Fructose 1,6-bisphosphate <=> D-Glyceraldehyde 3-phosphate. D-Fructose 1,6-bisphosphate <=> Glycerone phosphate + D-Glyceraldehyde 3-phosphate (R01068, EC 4.1.2.13). Catalysed by fructose-bisphosphate aldolase, class II: fbaA_1 (SAMEA4384070_2324), fbaA_2 (SAMEA4384070_4059); fructose-bisphosphate aldolase, class I: fbaB (SAMEA4384070_3686).
- D-Glyceraldehyde 3-phosphate <=> Glycerone phosphate (R01015, EC 5.3.1.1). Catalysed by triosephosphate isomerase (TIM): tpiA (SAMEA4384070_4739).
- D-Fructose 1-phosphate <=> Glycerone phosphate + D-Glyceraldehyde (R02568, EC 4.1.2.13). Catalysed by fructose-bisphosphate aldolase, class II: fbaA_1, fbaA_2; fructose-bisphosphate aldolase, class I: fbaB.
- D-Fructose 1-phosphate => D-Fructose 1,6-bisphosphate. ATP + D-Fructose 1-phosphate <=> ADP + D-Fructose 1,6-bisphosphate (R13203, EC 2.7.1.56). Catalysed by 1-phosphofructokinase: lacC (SAMEA4384070_3342).
- D-Fructose => D-Fructose 1-phosphate. Protein N(pi)-phospho-L-histidine + D-Fructose <=> Protein histidine + D-Fructose 1-phosphate (R03232, EC 2.7.1.202). Catalysed by fructose PTS system EIIBC or EIIC component: fruA (SAMEA4384070_3341).
- D-Mannose => D-Mannose 6-phosphate. Protein N(pi)-phospho-L-histidine + D-Mannose <=> Protein histidine + D-Mannose 6-phosphate (R02630, EC 2.7.1.191). Catalysed by mannose PTS system EIIAB component: manX (SAMEA4384070_2858); mannose PTS system EIIC component: manY (SAMEA4384070_2859); mannose PTS system EIID component: manZ (SAMEA4384070_2860).
- 2-(alpha-D-Mannosyl)-3-phosphoglycerate => 2-O-(alpha-D-Mannosyl)-D-glycerate. 2-(alpha-D-Mannosyl)-3-phosphoglycerate + H2O <=> 2-O-(alpha-D-Mannosyl)-D-glycerate + Orthophosphate (R05790, EC 3.1.3.70). Catalysed by mannosyl-3-phosphoglycerate phosphatase: yedP (SAMEA4384070_2421).
- L-Rhamnose <=> L-Rhamnulose (R02437, EC 5.3.1.14). Catalysed by L-rhamnose isomerase: rhaA (SAMEA4384070_2468).
- L-Rhamnulose => L-Rhamnulose 1-phosphate. ATP + L-Rhamnulose <=> ADP + L-Rhamnulose 1-phosphate (R03014, EC 2.7.1.5). Catalysed by rhamnulokinase: rhaB (SAMEA4384070_2467).
- L-Rhamnulose 1-phosphate => (S)-Lactaldehyde + Glycerone phosphate. L-Rhamnulose 1-phosphate <=> Glycerone phosphate + (S)-Lactaldehyde (R02263, EC 4.1.2.19). Catalysed by rhamnulose-1-phosphate aldolase: rhaD (SAMEA4384070_2469).
- alpha-D-Glucose <=> D-Fructose (R00878, EC 5.3.1.5). Catalysed by xylose isomerase: xylA (SAMEA4384070_0064).
- D-Sorbitol => Sorbitol 6-phosphate. Protein N(pi)-phospho-L-histidine + D-Sorbitol <=> Protein histidine + Sorbitol 6-phosphate (R05820, EC 2.7.1.198). Catalysed by glucitol/sorbitol PTS system EIIA component: SAMEA4384070_3689; glucitol/sorbitol PTS system EIIB component: srlE (SAMEA4384070_3688); glucitol/sorbitol PTS system EIIC component: srlA (SAMEA4384070_3687).
- Sorbitol 6-phosphate <=> D-Fructose 6-phosphate. Sorbitol 6-phosphate + NAD+ <=> D-Fructose 6-phosphate + NADH + H+ (R07133, EC 1.1.1.140). Catalysed by sorbitol-6-phosphate 2-dehydrogenase: srlD (SAMEA4384070_3690).
- D-Allose 6-phosphate <=> D-Allulose 6-phosphate (R09030, EC 5.3.1.6). Catalysed by ribose 5-phosphate isomerase B: rpiB (SAMEA4384070_3614).
- L-Fucono-1,5-lactone => L-Fuconate. L-Fucono-1,5-lactone + H2O <=> L-Fuconate (R10689, EC 3.1.1.120). Catalysed by L-fucono-1,5-lactonase: SAMEA4384070_0668.
- L-Fuconate => 2-Dehydro-3-deoxy-L-fuconate. L-Fuconate <=> 2-Dehydro-3-deoxy-L-fuconate + H2O (R03688, EC 4.2.1.68). Catalysed by L-fuconate dehydratase: mdlA (SAMEA4384070_0667).
- 2-Dehydro-3-deoxy-L-fuconate => 2,4-Diketo-3-deoxy-L-fuconate. 2-Dehydro-3-deoxy-L-fuconate + NAD+ <=> 2,4-Diketo-3-deoxy-L-fuconate + NADH + H+ (R10690, EC 1.1.1.434). Catalysed by 2-dehydro-3-deoxy-L-fuconate 4-dehydrogenase: bdhA_3 (SAMEA4384070_0665).
- beta-L-Fucopyranose => L-Fucono-1,5-lactone. beta-L-Fucopyranose + NADP+ <=> L-Fucono-1,5-lactone + NADPH + H+ (R13105, EC 1.1.1.435). Catalysed by L-fucose dehydrogenase: lvr_1 (SAMEA4384070_0669).
- D-Mannitol 1-phosphate <=> D-Fructose 6-phosphate. D-Mannitol 1-phosphate + NAD+ <=> D-Fructose 6-phosphate + NADH + H+ (R00758, EC 1.1.1.17). Catalysed by mannitol-1-phosphate 5-dehydrogenase: mtlD (SAMEA4384070_0040).
- Mannitol <=> D-Fructose. Mannitol + NAD+ <=> D-Fructose + NADH + H+ (R00868, EC 1.1.1.11). Catalysed by D-arabinitol 4-dehydrogenase: mtlK_1 (SAMEA4384070_2617).
- D-Mannitol 1-phosphate <=> Mannitol. D-Mannitol 1-phosphate + H2O <=> Mannitol + Orthophosphate (R02167, EC 3.1.3.22). Catalysed by mannitol-1-/sugar-/sorbitol-6-phosphatase: yfbT (SAMEA4384070_3429); mannitol-1-/sugar-/sorbitol-6-/2-deoxyglucose-6-phosphatase: yniC (SAMEA4384070_2183).
- Mannitol => D-Mannitol 1-phosphate. Protein N(pi)-phospho-L-histidine + Mannitol <=> Protein histidine + D-Mannitol 1-phosphate (R02704, EC 2.7.1.197). Catalysed by mannitol PTS system EIICBA or EIICB component: mtlA (SAMEA4384070_0039).

## Modules complete in this genome
- GDP-Man biosynthesis, Fru-6P => GDP-Man (M01000)
